AGORA2 Paeniclostridium sordellii R32668: Fatty acid synthesis
Organism: Paeniclostridium sordellii R32668
82 reactions and 9 genes.
Reactions are grouped by the subsystem they have in other AGORA2 strains.

- proton + Malonyl-[acyl-carrier protein] + Octanoyl-ACP (n-C8:0ACP) -> 3-Oxodecanoyl-[acyl-carrier protein] + acyl carrier protein + Carbon dioxide in the cytoplasm. 3-oxoacyl-[acyl-carrier-protein] synthase (n-C10:0) (EC 2.3.1.41), encoded by (Paeniclostridium_sordellii_R32668__.RAST.CDS.2589 or Paeniclostridium_sordellii_R32668__.RAST.CDS.2118) and Paeniclostridium_sordellii_R32668__.RAST.CDS.2584.
- 3-Oxodecanoyl-[acyl-carrier protein] + proton + Nicotinamide adenine dinucleotide phosphate - reduced <-> (R)-3-Hydroxydecanoyl-[acyl-carrier protein] + Nicotinamide adenine dinucleotide phosphate in the cytoplasm. 3-oxoacyl-[acyl-carrier-protein] reductase (n-C10:0) (EC 1.1.1.100), encoded by Paeniclostridium_sordellii_R32668__.RAST.CDS.1759 or Paeniclostridium_sordellii_R32668__.RAST.CDS.658 or Paeniclostridium_sordellii_R32668__.RAST.CDS.1712 or Paeniclostridium_sordellii_R32668__.RAST.CDS.1831 or Paeniclostridium_sordellii_R32668__.RAST.CDS.1910 or Paeniclostridium_sordellii_R32668__.RAST.CDS.2587.
- 10-methyl-undecanoyl-ACP + proton + Malonyl-[acyl-carrier protein] -> 12-methyl-3-oxo-tridecanoyl-ACP + acyl carrier protein + Carbon dioxide in the cytoplasm. 10-methyl-undecanoyl-ACPmalonyl-[acyl-carrier-protein] C-acyltransferase (decarboxylating) (EC 2.3.1.41), encoded by Paeniclostridium_sordellii_R32668__.RAST.CDS.2584 and (Paeniclostridium_sordellii_R32668__.RAST.CDS.2118 or Paeniclostridium_sordellii_R32668__.RAST.CDS.2589).
- 12-methyl-3-oxo-tridecanoyl-ACP + proton + Nicotinamide adenine dinucleotide phosphate - reduced <-> 12-methyl-3-hydroxy-tridecanoyl-ACP + Nicotinamide adenine dinucleotide phosphate in the cytoplasm. 12-methyl-3-oxo-tridecanoyl-ACPNADP+ oxidoreductase (EC 1.1.1.100), encoded by Paeniclostridium_sordellii_R32668__.RAST.CDS.1910 or Paeniclostridium_sordellii_R32668__.RAST.CDS.2587 or Paeniclostridium_sordellii_R32668__.RAST.CDS.1712 or Paeniclostridium_sordellii_R32668__.RAST.CDS.1759 or Paeniclostridium_sordellii_R32668__.RAST.CDS.658 or Paeniclostridium_sordellii_R32668__.RAST.CDS.1831.
- Decanoyl-ACP (n-C10:0ACP) + proton + Malonyl-[acyl-carrier protein] -> 3-Oxododecanoyl-[acyl-carrier protein] + acyl carrier protein + Carbon dioxide in the cytoplasm. 3-oxoacyl-[acyl-carrier-protein] synthase (n-C12:0) (EC 2.3.1.41), encoded by Paeniclostridium_sordellii_R32668__.RAST.CDS.2584 and (Paeniclostridium_sordellii_R32668__.RAST.CDS.2589 or Paeniclostridium_sordellii_R32668__.RAST.CDS.2118).
- 3-Oxododecanoyl-[acyl-carrier protein] + proton + Nicotinamide adenine dinucleotide phosphate - reduced <-> (R)-3-Hydroxydodecanoyl-[acyl-carrier protein] + Nicotinamide adenine dinucleotide phosphate in the cytoplasm. 3-oxoacyl-[acyl-carrier-protein] reductase (n-C12:0) (EC 1.1.1.100), encoded by Paeniclostridium_sordellii_R32668__.RAST.CDS.658 or Paeniclostridium_sordellii_R32668__.RAST.CDS.1759 or Paeniclostridium_sordellii_R32668__.RAST.CDS.1712 or Paeniclostridium_sordellii_R32668__.RAST.CDS.1831 or Paeniclostridium_sordellii_R32668__.RAST.CDS.2587 or Paeniclostridium_sordellii_R32668__.RAST.CDS.1910.
- 12-methyl-tridecanoyl-ACP + proton + Malonyl-[acyl-carrier protein] -> 14-methyl-3-oxo-pentadecanoyl-ACP + acyl carrier protein + Carbon dioxide in the cytoplasm. 12-methyl-tridecanoyl-ACPmalonyl-[acyl-carrier-protein] C-acyltransferase (decarboxylating) (EC 2.3.1.41), encoded by Paeniclostridium_sordellii_R32668__.RAST.CDS.2584 and (Paeniclostridium_sordellii_R32668__.RAST.CDS.2118 or Paeniclostridium_sordellii_R32668__.RAST.CDS.2589).
- 14-methyl-3-oxo-pentadecanoyl-ACP + proton + Nicotinamide adenine dinucleotide phosphate - reduced <-> 14-methyl-3-hydroxy-pentadecanoyl-ACP + Nicotinamide adenine dinucleotide phosphate in the cytoplasm. 14-methyl-3-oxo-pentadecanoyl-ACPNADP+ oxidoreductase (EC 1.1.1.100), encoded by Paeniclostridium_sordellii_R32668__.RAST.CDS.1831 or Paeniclostridium_sordellii_R32668__.RAST.CDS.1759 or Paeniclostridium_sordellii_R32668__.RAST.CDS.1712 or Paeniclostridium_sordellii_R32668__.RAST.CDS.658 or Paeniclostridium_sordellii_R32668__.RAST.CDS.2587 or Paeniclostridium_sordellii_R32668__.RAST.CDS.1910.
- Dodecanoyl-ACP (n-C12:0ACP) + proton + Malonyl-[acyl-carrier protein] -> 3-Oxotetradecanoyl-[acyl-carrier protein] + acyl carrier protein + Carbon dioxide in the cytoplasm. 3-oxoacyl-[acyl-carrier-protein] synthase (n-C14:0) (EC 2.3.1.41), encoded by Paeniclostridium_sordellii_R32668__.RAST.CDS.2584 and (Paeniclostridium_sordellii_R32668__.RAST.CDS.2118 or Paeniclostridium_sordellii_R32668__.RAST.CDS.2589).
- 3-Oxotetradecanoyl-[acyl-carrier protein] + proton + Nicotinamide adenine dinucleotide phosphate - reduced <-> (R)-3-Hydroxytetradecanoyl-[acyl-carrier protein] + Nicotinamide adenine dinucleotide phosphate in the cytoplasm. 3-oxoacyl-[acyl-carrier-protein] reductase (n-C14:0) (EC 1.1.1.100), encoded by Paeniclostridium_sordellii_R32668__.RAST.CDS.1759 or Paeniclostridium_sordellii_R32668__.RAST.CDS.658 or Paeniclostridium_sordellii_R32668__.RAST.CDS.1712 or Paeniclostridium_sordellii_R32668__.RAST.CDS.1831 or Paeniclostridium_sordellii_R32668__.RAST.CDS.2587 or Paeniclostridium_sordellii_R32668__.RAST.CDS.1910.
- proton + Malonyl-[acyl-carrier protein] + Myristoyl-ACP (n-C14:0ACP) -> 3-Oxohexadecanoyl-[acyl-carrier protein] + acyl carrier protein + Carbon dioxide in the cytoplasm. 3-oxoacyl-[acyl-carrier-protein] synthase (n-C16:0) (EC 2.3.1.41), encoded by Paeniclostridium_sordellii_R32668__.RAST.CDS.2584 and (Paeniclostridium_sordellii_R32668__.RAST.CDS.2589 or Paeniclostridium_sordellii_R32668__.RAST.CDS.2118).
- 3-Oxohexadecanoyl-[acyl-carrier protein] + proton + Nicotinamide adenine dinucleotide phosphate - reduced <-> R-3-hydroxypalmitoyl-[acyl-carrier protein] + Nicotinamide adenine dinucleotide phosphate in the cytoplasm. 3-oxoacyl-[acyl-carrier-protein] reductase (n-C16:0) (EC 1.1.1.100), encoded by Paeniclostridium_sordellii_R32668__.RAST.CDS.2587 or Paeniclostridium_sordellii_R32668__.RAST.CDS.1910 or Paeniclostridium_sordellii_R32668__.RAST.CDS.1831 or Paeniclostridium_sordellii_R32668__.RAST.CDS.658 or Paeniclostridium_sordellii_R32668__.RAST.CDS.1759 or Paeniclostridium_sordellii_R32668__.RAST.CDS.1712.
- proton + Malonyl-[acyl-carrier protein] + Palmitoyl-ACP (n-C16:0ACP) -> 3-Oxooctadecanoyl-[acyl-carrier protein] + acyl carrier protein + Carbon dioxide in the cytoplasm. 3-oxoacyl-[acyl-carrier-protein] synthase (n-C18:0) (EC 2.3.1.41), encoded by Paeniclostridium_sordellii_R32668__.RAST.CDS.2584 and (Paeniclostridium_sordellii_R32668__.RAST.CDS.2118 or Paeniclostridium_sordellii_R32668__.RAST.CDS.2589).
- 3-Oxooctadecanoyl-[acyl-carrier protein] + proton + Nicotinamide adenine dinucleotide phosphate - reduced <-> (R)-3-Hydroxyoctadecanoyl-[acyl-carrier protein] + Nicotinamide adenine dinucleotide phosphate in the cytoplasm. 3-oxoacyl-[acyl-carrier-protein] reductase (n-C18:0) (EC 1.1.1.100), encoded by Paeniclostridium_sordellii_R32668__.RAST.CDS.1831 or Paeniclostridium_sordellii_R32668__.RAST.CDS.658 or Paeniclostridium_sordellii_R32668__.RAST.CDS.1759 or Paeniclostridium_sordellii_R32668__.RAST.CDS.1712 or Paeniclostridium_sordellii_R32668__.RAST.CDS.1910 or Paeniclostridium_sordellii_R32668__.RAST.CDS.2587.
- 2-methylpropionyl-ACP,isobutyryl-ACP + proton + Malonyl-[acyl-carrier protein] -> 4-methyl-3-oxo-pentanoyl-ACP + acyl carrier protein + Carbon dioxide in the cytoplasm. 2-methylpropionyl-ACPmalonyl-[acyl-carrier-protein] C-acyltransferase (decarboxylating) (EC 2.3.1.41), encoded by (Paeniclostridium_sordellii_R32668__.RAST.CDS.2118 or Paeniclostridium_sordellii_R32668__.RAST.CDS.2589) and Paeniclostridium_sordellii_R32668__.RAST.CDS.2584.
- 4-methyl-3-oxo-pentanoyl-ACP + proton + Nicotinamide adenine dinucleotide phosphate - reduced <-> 4-methyl-3-hydroxy-pentanoyl-ACP + Nicotinamide adenine dinucleotide phosphate in the cytoplasm. 4-methyl-3-oxo-pentanoyl-ACPNADP+ oxidoreductase (EC 1.1.1.100), encoded by Paeniclostridium_sordellii_R32668__.RAST.CDS.1831 or Paeniclostridium_sordellii_R32668__.RAST.CDS.1712 or Paeniclostridium_sordellii_R32668__.RAST.CDS.1759 or Paeniclostridium_sordellii_R32668__.RAST.CDS.658 or Paeniclostridium_sordellii_R32668__.RAST.CDS.1910 or Paeniclostridium_sordellii_R32668__.RAST.CDS.2587.
- 3-methylbutanoyl-ACP,isovaleryl-ACP + proton + Malonyl-[acyl-carrier protein] -> 5-methyl-3-oxo-hexanoyl-ACP + acyl carrier protein + Carbon dioxide in the cytoplasm. 3-methylbutanoyl-ACPmalonyl-[acyl-carrier-protein] C-acyltransferase (decarboxylating) (EC 2.3.1.41), encoded by (Paeniclostridium_sordellii_R32668__.RAST.CDS.2589 or Paeniclostridium_sordellii_R32668__.RAST.CDS.2118) and Paeniclostridium_sordellii_R32668__.RAST.CDS.2584.
- 5-methyl-3-oxo-hexanoyl-ACP + proton + Nicotinamide adenine dinucleotide phosphate - reduced <-> 5-methyl-3-hydroxy-hexanoyl-ACP + Nicotinamide adenine dinucleotide phosphate in the cytoplasm. 5-methyl-3-oxo-hexanoyl-ACPNADP+ oxidoreductase (EC 1.1.1.100), encoded by Paeniclostridium_sordellii_R32668__.RAST.CDS.1831 or Paeniclostridium_sordellii_R32668__.RAST.CDS.1712 or Paeniclostridium_sordellii_R32668__.RAST.CDS.1759 or Paeniclostridium_sordellii_R32668__.RAST.CDS.658 or Paeniclostridium_sordellii_R32668__.RAST.CDS.1910 or Paeniclostridium_sordellii_R32668__.RAST.CDS.2587.
- 5-methyl-3-hydroxy-hexanoyl-ACP -> 5-methyl-trans-hex-2-enoyl-ACP + Water in the cytoplasm. 5-methyl-3-hydroxy-hexanoyl-ACP hydro-lyase (EC 4.2.1.59), no gene assigned.
- 5-methyl-trans-hex-2-enoyl-ACP + proton + Nicotinamide adenine dinucleotide phosphate - reduced -> 5-methyl-hexanoyl-ACP + Nicotinamide adenine dinucleotide phosphate in the cytoplasm. 5mthex2eACP[c][e]:nad[c]P+ oxidoreductase (A-specific) (EC 1.3.1.10), no gene assigned.
- 5-methyl-hexanoyl-ACP + proton + Malonyl-[acyl-carrier protein] -> 7-methyl-3-oxo-octanoyl-ACP + acyl carrier protein + Carbon dioxide in the cytoplasm. 5-methyl-hexanoyl-ACPmalonyl-[acyl-carrier-protein] C-acyltransferase (decarboxylating) (EC 2.3.1.41), encoded by Paeniclostridium_sordellii_R32668__.RAST.CDS.2584 and (Paeniclostridium_sordellii_R32668__.RAST.CDS.2589 or Paeniclostridium_sordellii_R32668__.RAST.CDS.2118).
- 7-methyl-3-oxo-octanoyl-ACP + proton + Nicotinamide adenine dinucleotide phosphate - reduced <-> 7-methyl-3-hydroxy-octanoyl-ACP + Nicotinamide adenine dinucleotide phosphate in the cytoplasm. 7-methyl-3-oxo-octanoyl-ACPNADP+ oxidoreductase (EC 1.1.1.100), encoded by Paeniclostridium_sordellii_R32668__.RAST.CDS.2587 or Paeniclostridium_sordellii_R32668__.RAST.CDS.1910 or Paeniclostridium_sordellii_R32668__.RAST.CDS.1831 or Paeniclostridium_sordellii_R32668__.RAST.CDS.658 or Paeniclostridium_sordellii_R32668__.RAST.CDS.1759 or Paeniclostridium_sordellii_R32668__.RAST.CDS.1712.
- 7-methyl-3-hydroxy-octanoyl-ACP -> 7-methyl-trans-oct-2-enoyl-ACP + Water in the cytoplasm. 7-methyl-3-hydroxy-octanoyl-ACP hydro-lyase (EC 4.2.1.59), no gene assigned.
- 7-methyl-trans-oct-2-enoyl-ACP + proton + Nicotinamide adenine dinucleotide phosphate - reduced -> 7-methyl-octanoyl-ACP + Nicotinamide adenine dinucleotide phosphate in the cytoplasm. 7mtoct2eACP[c][e]:nad[c]P+ oxidoreductase (A-specific) (EC 1.3.1.10), no gene assigned.
- 7-methyl-octanoyl-ACP + proton + Malonyl-[acyl-carrier protein] -> 9-methyl-3-oxo-decanoyl-ACP + acyl carrier protein + Carbon dioxide in the cytoplasm. 7-methyl-octanoyl-ACPmalonyl-[acyl-carrier-protein] C-acyltransferase (decarboxylating) (EC 2.3.1.41), encoded by (Paeniclostridium_sordellii_R32668__.RAST.CDS.2118 or Paeniclostridium_sordellii_R32668__.RAST.CDS.2589) and Paeniclostridium_sordellii_R32668__.RAST.CDS.2584.
- 9-methyl-3-oxo-decanoyl-ACP + proton + Nicotinamide adenine dinucleotide phosphate - reduced <-> 9-methyl-3-hydroxy-decanoyl-ACP + Nicotinamide adenine dinucleotide phosphate in the cytoplasm. 9-methyl-3-oxo-decanoyl-ACPNADP+ oxidoreductase (EC 1.1.1.100), encoded by Paeniclostridium_sordellii_R32668__.RAST.CDS.1759 or Paeniclostridium_sordellii_R32668__.RAST.CDS.658 or Paeniclostridium_sordellii_R32668__.RAST.CDS.1712 or Paeniclostridium_sordellii_R32668__.RAST.CDS.1831 or Paeniclostridium_sordellii_R32668__.RAST.CDS.1910 or Paeniclostridium_sordellii_R32668__.RAST.CDS.2587.
- 9-methyl-3-hydroxy-decanoyl-ACP -> 9-methyl-trans-dec-2-enoyl-ACP + Water in the cytoplasm. 9-methyl-3-hydroxy-decanoyl-ACP hydro-lyase (EC 4.2.1.59), no gene assigned.
- 9-methyl-trans-dec-2-enoyl-ACP + proton + Nicotinamide adenine dinucleotide - reduced -> 9-methyl-decanoyl-ACP + Nicotinamide adenine dinucleotide in the cytoplasm. 9-methyl-trans-dec-2-enoyl-ACPNAD+ oxidoreductase (A-specific) (EC 1.3.1.9), no gene assigned.
- 9-methyl-decanoyl-ACP + proton + Malonyl-[acyl-carrier protein] -> 11-methyl-3-oxo-dodecanoyl-ACP + acyl carrier protein + Carbon dioxide in the cytoplasm. 9-methyl-decanoyl-ACPmalonyl-[acyl-carrier-protein] C-acyltransferase (decarboxylating) (EC 2.3.1.41), encoded by Paeniclostridium_sordellii_R32668__.RAST.CDS.2584 and (Paeniclostridium_sordellii_R32668__.RAST.CDS.2118 or Paeniclostridium_sordellii_R32668__.RAST.CDS.2589).
- 11-methyl-3-oxo-dodecanoyl-ACP + proton + Nicotinamide adenine dinucleotide phosphate - reduced <-> 11-methyl-3-hydroxy-dodecanoyl-ACP + Nicotinamide adenine dinucleotide phosphate in the cytoplasm. 11-methyl-3-oxo-dodecanoyl-ACPNADP+ oxidoreductase (EC 1.1.1.100), encoded by Paeniclostridium_sordellii_R32668__.RAST.CDS.1759 or Paeniclostridium_sordellii_R32668__.RAST.CDS.1712 or Paeniclostridium_sordellii_R32668__.RAST.CDS.658 or Paeniclostridium_sordellii_R32668__.RAST.CDS.1831 or Paeniclostridium_sordellii_R32668__.RAST.CDS.2587 or Paeniclostridium_sordellii_R32668__.RAST.CDS.1910.
- 11-methyl-3-hydroxy-dodecanoyl-ACP -> 11-methyl-trans-dodec-2-enoyl-ACP + Water in the cytoplasm. 11-methyl-3-hydroxy-dodecanoyl-ACP hydro-lyase (EC 4.2.1.59), no gene assigned.
- 11-methyl-trans-dodec-2-enoyl-ACP + proton + Nicotinamide adenine dinucleotide - reduced -> 11-methyl-dodecanoyl-ACP + Nicotinamide adenine dinucleotide in the cytoplasm. 11-methyl-trans-dodec-2-enoyl-ACPNAD+ oxidoreductase (A-specific) (EC 1.3.1.9), no gene assigned.
- 11-methyl-dodecanoyl-ACP + proton + Malonyl-[acyl-carrier protein] -> 13-methyl-3-oxo-tetra-decanoyl-ACP + acyl carrier protein + Carbon dioxide in the cytoplasm. 11-methyl-dodecanoyl-ACPmalonyl-[acyl-carrier-protein] C-acyltransferase (decarboxylating) (EC 2.3.1.41), encoded by (Paeniclostridium_sordellii_R32668__.RAST.CDS.2118 or Paeniclostridium_sordellii_R32668__.RAST.CDS.2589) and Paeniclostridium_sordellii_R32668__.RAST.CDS.2584.
- 13-methyl-3-oxo-tetra-decanoyl-ACP + proton + Nicotinamide adenine dinucleotide phosphate - reduced <-> 13-methyl-3-hydroxy-tetra-decanoyl-ACP + Nicotinamide adenine dinucleotide phosphate in the cytoplasm. 13-methyl-3-oxo-tetra-decanoyl-ACPNADP+ oxidoreductase (EC 1.1.1.100), encoded by Paeniclostridium_sordellii_R32668__.RAST.CDS.2587 or Paeniclostridium_sordellii_R32668__.RAST.CDS.1910 or Paeniclostridium_sordellii_R32668__.RAST.CDS.1712 or Paeniclostridium_sordellii_R32668__.RAST.CDS.1759 or Paeniclostridium_sordellii_R32668__.RAST.CDS.658 or Paeniclostridium_sordellii_R32668__.RAST.CDS.1831.
- 13-methyl-3-hydroxy-tetra-decanoyl-ACP -> 13-methyl-trans-tetra-dec-2-enoyl-ACP + Water in the cytoplasm. 13-methyl-3-hydroxy-tetra-decanoyl-ACP hydro-lyase (EC 4.2.1.59), no gene assigned.
- 13-methyl-trans-tetra-dec-2-enoyl-ACP + proton + Nicotinamide adenine dinucleotide - reduced -> 13-methyl-tetra-decanoyl-ACP + Nicotinamide adenine dinucleotide in the cytoplasm. 13-methyl-trans-tetra-dec-2-enoyl-ACPNAD+ oxidoreductase (A-specific) (EC 1.3.1.9), no gene assigned.
- 13-methyl-tetra-decanoyl-ACP + proton + Malonyl-[acyl-carrier protein] -> 15-methyl-3-oxo-hexa-decanoyl-ACP + acyl carrier protein + Carbon dioxide in the cytoplasm. 13-methyl-tetra-decanoyl-ACPmalonyl-[acyl-carrier-protein] C-acyltransferase (decarboxylating) (EC 2.3.1.41), encoded by Paeniclostridium_sordellii_R32668__.RAST.CDS.2584 and (Paeniclostridium_sordellii_R32668__.RAST.CDS.2589 or Paeniclostridium_sordellii_R32668__.RAST.CDS.2118).
- 15-methyl-3-oxo-hexa-decanoyl-ACP + proton + Nicotinamide adenine dinucleotide phosphate - reduced <-> 15-methyl-3-hydroxy-hexa-decanoyl-ACP + Nicotinamide adenine dinucleotide phosphate in the cytoplasm. 15-methyl-3-oxo-hexa-decanoyl-ACPNADP+ oxidoreductase (EC 1.1.1.100), encoded by Paeniclostridium_sordellii_R32668__.RAST.CDS.2587 or Paeniclostridium_sordellii_R32668__.RAST.CDS.1910 or Paeniclostridium_sordellii_R32668__.RAST.CDS.1831 or Paeniclostridium_sordellii_R32668__.RAST.CDS.1712 or Paeniclostridium_sordellii_R32668__.RAST.CDS.1759 or Paeniclostridium_sordellii_R32668__.RAST.CDS.658.
- 15-methyl-3-hydroxy-hexa-decanoyl-ACP -> 15-methyl-trans-hexa-dec-2-enoyl-ACP + Water in the cytoplasm. 15-methyl-3-hydroxy-hexa-decanoyl-ACP hydro-lyase (EC 4.2.1.59), no gene assigned.
- 15-methyl-trans-hexa-dec-2-enoyl-ACP + proton + Nicotinamide adenine dinucleotide phosphate - reduced -> 15-methyl-hexa-decanoyl-ACP + Nicotinamide adenine dinucleotide phosphate in the cytoplasm. 15mtpalm2eACP[c][e]:nad[c]P+ oxidoreductase (A-specific) (EC 1.3.1.10), no gene assigned.
- 2-methylbutanoyl-ACP,2-methylbutyryl-ACP + proton + Malonyl-[acyl-carrier protein] -> 4-methyl-3-oxo-hexanoyl-ACP + acyl carrier protein + Carbon dioxide in the cytoplasm. 4-methyl-3-oxo-hexanoyl-ACPmalonyl-[acyl-carrier-protein] C-acyltransferase (decarboxylating) (EC 2.3.1.41), encoded by (Paeniclostridium_sordellii_R32668__.RAST.CDS.2118 or Paeniclostridium_sordellii_R32668__.RAST.CDS.2589) and Paeniclostridium_sordellii_R32668__.RAST.CDS.2584.
- 4-methyl-3-oxo-hexanoyl-ACP + proton + Nicotinamide adenine dinucleotide phosphate - reduced <-> 4-methyl-3-hydroxy-hexanoyl-ACP + Nicotinamide adenine dinucleotide phosphate in the cytoplasm. 4-methyl-3-oxo-hexanoyl-ACPNADP+ oxidoreductase (EC 1.1.1.100), encoded by Paeniclostridium_sordellii_R32668__.RAST.CDS.1759 or Paeniclostridium_sordellii_R32668__.RAST.CDS.658 or Paeniclostridium_sordellii_R32668__.RAST.CDS.1712 or Paeniclostridium_sordellii_R32668__.RAST.CDS.1831 or Paeniclostridium_sordellii_R32668__.RAST.CDS.2587 or Paeniclostridium_sordellii_R32668__.RAST.CDS.1910.
- 4-methyl-3-hydroxy-hexanoyl-ACP -> 4-methyl-trans-hex-2-enoyl-ACP + Water in the cytoplasm. 4-methyl-3-hydroxy-hexanoyl-ACP hydro-lyase (EC 4.2.1.59), no gene assigned.
- 4-methyl-trans-hex-2-enoyl-ACP + proton + Nicotinamide adenine dinucleotide phosphate - reduced -> 4-methyl-hexanoyl-ACP + Nicotinamide adenine dinucleotide phosphate in the cytoplasm. 4mthex2eACP[c][e]:nad[c]P+ oxidoreductase (A-specific) (EC 1.3.1.10), no gene assigned.
- 4-methyl-hexanoyl-ACP + proton + Malonyl-[acyl-carrier protein] -> 6-methyl-3-oxo-octanoyl-ACP + acyl carrier protein + Carbon dioxide in the cytoplasm. 4-methyl-hexanoyl-ACPmalonyl-[acyl-carrier-protein] C-acyltransferase (decarboxylating) (EC 2.3.1.41), encoded by Paeniclostridium_sordellii_R32668__.RAST.CDS.2584 and (Paeniclostridium_sordellii_R32668__.RAST.CDS.2589 or Paeniclostridium_sordellii_R32668__.RAST.CDS.2118).
- 6-methyl-3-oxo-octanoyl-ACP + proton + Nicotinamide adenine dinucleotide phosphate - reduced <-> 6-methyl-3-hydroxy-octanoyl-ACP + Nicotinamide adenine dinucleotide phosphate in the cytoplasm. 6-methyl-3-oxo-octanoyl-ACPNADP+ oxidoreductase (EC 1.1.1.100), encoded by Paeniclostridium_sordellii_R32668__.RAST.CDS.2587 or Paeniclostridium_sordellii_R32668__.RAST.CDS.1910 or Paeniclostridium_sordellii_R32668__.RAST.CDS.658 or Paeniclostridium_sordellii_R32668__.RAST.CDS.1759 or Paeniclostridium_sordellii_R32668__.RAST.CDS.1712 or Paeniclostridium_sordellii_R32668__.RAST.CDS.1831.
- 6-methyl-3-hydroxy-octanoyl-ACP -> 6-methyl-trans-oct-2-enoyl-ACP + Water in the cytoplasm. 6-methyl-3-hydroxy-octanoyl-ACP hydro-lyase (EC 4.2.1.59), no gene assigned.
- 6-methyl-trans-oct-2-enoyl-ACP + proton + Nicotinamide adenine dinucleotide - reduced -> 6-methyl-octanoyl-ACP + Nicotinamide adenine dinucleotide in the cytoplasm. 6-methyl-trans-oct-2-enoyl-ACPNAD+ oxidoreductase (A-specific) (EC 1.3.1.9), no gene assigned.
- 6-methyl-octanoyl-ACP + proton + Malonyl-[acyl-carrier protein] -> 8-methyl-3-oxo-decanoyl-ACP + acyl carrier protein + Carbon dioxide in the cytoplasm. 6-methyl-octanoyl-ACPmalonyl-[acyl-carrier-protein] C-acyltransferase (decarboxylating) (EC 2.3.1.41), encoded by Paeniclostridium_sordellii_R32668__.RAST.CDS.2584 and (Paeniclostridium_sordellii_R32668__.RAST.CDS.2118 or Paeniclostridium_sordellii_R32668__.RAST.CDS.2589).
- 8-methyl-3-oxo-decanoyl-ACP + proton + Nicotinamide adenine dinucleotide phosphate - reduced <-> 8-methyl-3-hydroxy-decanoyl-ACP + Nicotinamide adenine dinucleotide phosphate in the cytoplasm. 8-methyl-3-oxo-decanoyl-ACPNADP+ oxidoreductase (EC 1.1.1.100), encoded by Paeniclostridium_sordellii_R32668__.RAST.CDS.658 or Paeniclostridium_sordellii_R32668__.RAST.CDS.1759 or Paeniclostridium_sordellii_R32668__.RAST.CDS.1712 or Paeniclostridium_sordellii_R32668__.RAST.CDS.1831 or Paeniclostridium_sordellii_R32668__.RAST.CDS.2587 or Paeniclostridium_sordellii_R32668__.RAST.CDS.1910.
- 8-methyl-3-hydroxy-decanoyl-ACP -> 8-methyl-trans-dec-2-enoyl-ACP + Water in the cytoplasm. 8-methyl-3-hydroxy-decanoyl-ACP hydro-lyase (EC 4.2.1.59), no gene assigned.
- 8-methyl-trans-dec-2-enoyl-ACP + proton + Nicotinamide adenine dinucleotide - reduced -> 8-methyl-decanoyl-ACP + Nicotinamide adenine dinucleotide in the cytoplasm. 8-methyl-trans-dec-2-enoyl-ACPNAD+ oxidoreductase (A-specific) (EC 1.3.1.9), no gene assigned.
- 8-methyl-decanoyl-ACP + proton + Malonyl-[acyl-carrier protein] -> 10-methyl-3-oxo-dodecanoyl-ACP + acyl carrier protein + Carbon dioxide in the cytoplasm. 8-methyl-decanoyl-ACPmalonyl-[acyl-carrier-protein] C-acyltransferase (decarboxylating) (EC 2.3.1.41), encoded by (Paeniclostridium_sordellii_R32668__.RAST.CDS.2118 or Paeniclostridium_sordellii_R32668__.RAST.CDS.2589) and Paeniclostridium_sordellii_R32668__.RAST.CDS.2584.
- 10-methyl-3-oxo-dodecanoyl-ACP + proton + Nicotinamide adenine dinucleotide phosphate - reduced <-> 10-methyl-3-hydroxy-dodecanoyl-ACP + Nicotinamide adenine dinucleotide phosphate in the cytoplasm. 10-methyl-3-oxo-dodecanoyl-ACPNADP+ oxidoreductase (EC 1.1.1.100), encoded by Paeniclostridium_sordellii_R32668__.RAST.CDS.1910 or Paeniclostridium_sordellii_R32668__.RAST.CDS.2587 or Paeniclostridium_sordellii_R32668__.RAST.CDS.1831 or Paeniclostridium_sordellii_R32668__.RAST.CDS.1759 or Paeniclostridium_sordellii_R32668__.RAST.CDS.1712 or Paeniclostridium_sordellii_R32668__.RAST.CDS.658.
- 10-methyl-3-hydroxy-dodecanoyl-ACP -> 10-methyl-trans-dodec-2-enoyl-ACP + Water in the cytoplasm. 10-methyl-3-hydroxy-dodecanoyl-ACP hydro-lyase (EC 4.2.1.59), no gene assigned.
- 10-methyl-trans-dodec-2-enoyl-ACP + proton + Nicotinamide adenine dinucleotide phosphate - reduced -> 10-methyl-dodecanoyl-ACP + Nicotinamide adenine dinucleotide phosphate in the cytoplasm. 10mtddec2eACP[c][e]:nad[c]P+ oxidoreductase (A-specific) (EC 1.3.1.10), no gene assigned.
- 10-methyl-dodecanoyl-ACP + proton + Malonyl-[acyl-carrier protein] -> 12-methyl-3-oxo-tetra-decanoyl-ACP + acyl carrier protein + Carbon dioxide in the cytoplasm. 10-methyl-dodecanoyl-ACPmalonyl-[acyl-carrier-protein] C-acyltransferase (decarboxylating) (EC 2.3.1.41), encoded by Paeniclostridium_sordellii_R32668__.RAST.CDS.2584 and (Paeniclostridium_sordellii_R32668__.RAST.CDS.2589 or Paeniclostridium_sordellii_R32668__.RAST.CDS.2118).
- 12-methyl-3-oxo-tetra-decanoyl-ACP + proton + Nicotinamide adenine dinucleotide phosphate - reduced <-> 12-methyl-3-hydroxy-tetra-decanoyl-ACP + Nicotinamide adenine dinucleotide phosphate in the cytoplasm. 12-methyl-3-oxo-tetra-decanoyl-ACPNADP+ oxidoreductase (EC 1.1.1.100), encoded by Paeniclostridium_sordellii_R32668__.RAST.CDS.1759 or Paeniclostridium_sordellii_R32668__.RAST.CDS.658 or Paeniclostridium_sordellii_R32668__.RAST.CDS.1712 or Paeniclostridium_sordellii_R32668__.RAST.CDS.1831 or Paeniclostridium_sordellii_R32668__.RAST.CDS.2587 or Paeniclostridium_sordellii_R32668__.RAST.CDS.1910.
- 12-methyl-3-hydroxy-tetra-decanoyl-ACP -> 12-methyl-trans-tetra-dec-2-enoyl-ACP + Water in the cytoplasm. 12-methyl-3-hydroxy-tetra-decanoyl-ACP hydro-lyase (EC 4.2.1.59), no gene assigned.
- 12-methyl-trans-tetra-dec-2-enoyl-ACP + proton + Nicotinamide adenine dinucleotide - reduced -> 12-methyl-tetra-decanoyl-ACP + Nicotinamide adenine dinucleotide in the cytoplasm. 12-methyl-trans-tetra-dec-2-enoyl-ACPNAD+ oxidoreductase (A-specific) (EC 1.3.1.9), no gene assigned.
- 12-methyl-tetra-decanoyl-ACP + proton + Malonyl-[acyl-carrier protein] -> 14-methyl-3-oxo-hexa-decanoyl-ACP + acyl carrier protein + Carbon dioxide in the cytoplasm. 12-methyl-tetra-decanoyl-ACPmalonyl-[acyl-carrier-protein] C-acyltransferase (decarboxylating) (EC 2.3.1.41), encoded by (Paeniclostridium_sordellii_R32668__.RAST.CDS.2118 or Paeniclostridium_sordellii_R32668__.RAST.CDS.2589) and Paeniclostridium_sordellii_R32668__.RAST.CDS.2584.
- 14-methyl-3-oxo-hexa-decanoyl-ACP + proton + Nicotinamide adenine dinucleotide phosphate - reduced <-> 14-methyl-3-hydroxy-hexa-decanoyl-ACP + Nicotinamide adenine dinucleotide phosphate in the cytoplasm. 14-methyl-3-oxo-hexa-decanoyl-ACPNADP+ oxidoreductase (EC 1.1.1.100), encoded by Paeniclostridium_sordellii_R32668__.RAST.CDS.2587 or Paeniclostridium_sordellii_R32668__.RAST.CDS.1910 or Paeniclostridium_sordellii_R32668__.RAST.CDS.1831 or Paeniclostridium_sordellii_R32668__.RAST.CDS.1759 or Paeniclostridium_sordellii_R32668__.RAST.CDS.658 or Paeniclostridium_sordellii_R32668__.RAST.CDS.1712.
- 14-methyl-3-hydroxy-hexa-decanoyl-ACP -> 14-methyl-trans-hexa-dec-2-enoyl-ACP + Water in the cytoplasm. 14-methyl-3-hydroxy-hexa-decanoyl-ACP hydro-lyase (EC 4.2.1.59), no gene assigned.
- 14-methyl-trans-hexa-dec-2-enoyl-ACP + proton + Nicotinamide adenine dinucleotide phosphate - reduced -> 14-methyl-hexa-decanoyl-ACP + Nicotinamide adenine dinucleotide phosphate in the cytoplasm. 14mtpalm2eACP[c][e]:nad[c]P+ oxidoreductase (A-specific) (EC 1.3.1.10), no gene assigned.
- 4-methyl-pentanoyl-ACP + proton + Malonyl-[acyl-carrier protein] -> 6-methyl-3-oxo-heptanoyl-ACP + acyl carrier protein + Carbon dioxide in the cytoplasm. 4-methyl-pentanoyl-ACPmalonyl-[acyl-carrier-protein] C-acyltransferase (decarboxylating) (EC 2.3.1.41), encoded by (Paeniclostridium_sordellii_R32668__.RAST.CDS.2118 or Paeniclostridium_sordellii_R32668__.RAST.CDS.2589) and Paeniclostridium_sordellii_R32668__.RAST.CDS.2584.
- 6-methyl-3-oxo-heptanoyl-ACP + proton + Nicotinamide adenine dinucleotide phosphate - reduced <-> 6-methyl-3-hydroxy-heptanoyl-ACP + Nicotinamide adenine dinucleotide phosphate in the cytoplasm. 6-methyl-3-oxo-heptanoyl-ACPNADP+ oxidoreductase (EC 1.1.1.100), encoded by Paeniclostridium_sordellii_R32668__.RAST.CDS.2587 or Paeniclostridium_sordellii_R32668__.RAST.CDS.1910 or Paeniclostridium_sordellii_R32668__.RAST.CDS.1831 or Paeniclostridium_sordellii_R32668__.RAST.CDS.1712 or Paeniclostridium_sordellii_R32668__.RAST.CDS.1759 or Paeniclostridium_sordellii_R32668__.RAST.CDS.658.
- Butyryl-ACP (n-C4:0ACP) + proton + Malonyl-[acyl-carrier protein] -> 3-Oxohexanoyl-[acyl-carrier protein] + acyl carrier protein + Carbon dioxide in the cytoplasm. 3-oxoacyl-[acyl-carrier-protein] synthase (n-C6:0) (EC 2.3.1.41), encoded by (Paeniclostridium_sordellii_R32668__.RAST.CDS.2118 or Paeniclostridium_sordellii_R32668__.RAST.CDS.2589) and Paeniclostridium_sordellii_R32668__.RAST.CDS.2584.
- 3-Oxohexanoyl-[acyl-carrier protein] + proton + Nicotinamide adenine dinucleotide phosphate - reduced <-> (R)-3-Hydroxyhexanoyl-[acyl-carrier protein] + Nicotinamide adenine dinucleotide phosphate in the cytoplasm. 3-oxoacyl-[acyl-carrier-protein] reductase (n-C6:0) (EC 1.1.1.100), encoded by Paeniclostridium_sordellii_R32668__.RAST.CDS.2587 or Paeniclostridium_sordellii_R32668__.RAST.CDS.1910 or Paeniclostridium_sordellii_R32668__.RAST.CDS.1831 or Paeniclostridium_sordellii_R32668__.RAST.CDS.658 or Paeniclostridium_sordellii_R32668__.RAST.CDS.1759 or Paeniclostridium_sordellii_R32668__.RAST.CDS.1712.
- 6-methyl-heptanoyl-ACP + proton + Malonyl-[acyl-carrier protein] -> 8-methyl-3-oxo-nonanoyl-ACP + acyl carrier protein + Carbon dioxide in the cytoplasm. 6-methyl-heptanoyl-ACPmalonyl-[acyl-carrier-protein] C-acyltransferase (decarboxylating) (EC 2.3.1.41), encoded by Paeniclostridium_sordellii_R32668__.RAST.CDS.2584 and (Paeniclostridium_sordellii_R32668__.RAST.CDS.2118 or Paeniclostridium_sordellii_R32668__.RAST.CDS.2589).
- 8-methyl-3-oxo-nonanoyl-ACP + proton + Nicotinamide adenine dinucleotide phosphate - reduced <-> 8-methyl-3-hydroxy-nonanoyl-ACP + Nicotinamide adenine dinucleotide phosphate in the cytoplasm. 8-methyl-3-oxo-nonanoyl-ACPNADP+ oxidoreductase (EC 1.1.1.100), encoded by Paeniclostridium_sordellii_R32668__.RAST.CDS.1831 or Paeniclostridium_sordellii_R32668__.RAST.CDS.1759 or Paeniclostridium_sordellii_R32668__.RAST.CDS.1712 or Paeniclostridium_sordellii_R32668__.RAST.CDS.658 or Paeniclostridium_sordellii_R32668__.RAST.CDS.1910 or Paeniclostridium_sordellii_R32668__.RAST.CDS.2587.
- proton + Hexanoyl-ACP (n-C6:0ACP) + Malonyl-[acyl-carrier protein] -> 3-Oxooctanoyl-[acyl-carrier protein] + acyl carrier protein + Carbon dioxide in the cytoplasm. 3-oxoacyl-[acyl-carrier-protein] synthase (n-C8:0) (EC 2.3.1.41), encoded by Paeniclostridium_sordellii_R32668__.RAST.CDS.2584 and (Paeniclostridium_sordellii_R32668__.RAST.CDS.2589 or Paeniclostridium_sordellii_R32668__.RAST.CDS.2118).
- 3-Oxooctanoyl-[acyl-carrier protein] + proton + Nicotinamide adenine dinucleotide phosphate - reduced <-> (R)-3-Hydroxyoctanoyl-[acyl-carrier protein] + Nicotinamide adenine dinucleotide phosphate in the cytoplasm. 3-oxoacyl-[acyl-carrier-protein] reductase (n-C8:0) (EC 1.1.1.100), encoded by Paeniclostridium_sordellii_R32668__.RAST.CDS.1910 or Paeniclostridium_sordellii_R32668__.RAST.CDS.2587 or Paeniclostridium_sordellii_R32668__.RAST.CDS.1831 or Paeniclostridium_sordellii_R32668__.RAST.CDS.1759 or Paeniclostridium_sordellii_R32668__.RAST.CDS.658 or Paeniclostridium_sordellii_R32668__.RAST.CDS.1712.
- 8-methyl-nonanoyl-ACP + proton + Malonyl-[acyl-carrier protein] -> 10-methyl-3-oxo-undecanoyl-ACP + acyl carrier protein + Carbon dioxide in the cytoplasm. 8-methyl-nonanoyl-ACPmalonyl-[acyl-carrier-protein] C-acyltransferase (decarboxylating) (EC 2.3.1.41), encoded by Paeniclostridium_sordellii_R32668__.RAST.CDS.2584 and (Paeniclostridium_sordellii_R32668__.RAST.CDS.2589 or Paeniclostridium_sordellii_R32668__.RAST.CDS.2118).
- 10-methyl-3-oxo-undecanoyl-ACP + proton + Nicotinamide adenine dinucleotide phosphate - reduced <-> 10-methyl-3-hydroxy-undecanoyl-ACP + Nicotinamide adenine dinucleotide phosphate in the cytoplasm. 10-methyl-3-oxo-undecanoyl-ACPNADP+ oxidoreductase (EC 1.1.1.100), encoded by Paeniclostridium_sordellii_R32668__.RAST.CDS.658 or Paeniclostridium_sordellii_R32668__.RAST.CDS.1759 or Paeniclostridium_sordellii_R32668__.RAST.CDS.1712 or Paeniclostridium_sordellii_R32668__.RAST.CDS.1831 or Paeniclostridium_sordellii_R32668__.RAST.CDS.1910 or Paeniclostridium_sordellii_R32668__.RAST.CDS.2587.
- (R)-3-hydroxybutanoyl-CoA(4-) <-> crotonoyl-CoA(4-) + Water in the cytoplasm. 3-hydroxyacyl-CoA ((R)-3-hydroxybutanoyl-CoA) (EC 4.2.1.55), no gene assigned.
- (S)-3-hydroxybutanoyl-CoA(4-) <-> crotonoyl-CoA(4-) + Water in the cytoplasm. 3-hydroxyacyl-CoA dehydratase (3-hydroxybutanoyl-CoA) (EC 4.2.1.17), no gene assigned.
- 2-methylcrotonoyl-CoA(4-) + Water <-> (2S,3S)-3-hydroxy-2-methylbutanoyl-CoA(4-) in the cytoplasm. 2-Methylprop-2-enoyl-CoA (2-Methylbut-2-enoyl-CoA) (EC 4.2.1.17), no gene assigned.
- (2S,3S)-3-hydroxy-2-methylbutanoyl-CoA(4-) + Nicotinamide adenine dinucleotide <-> 2-methylacetoacetyl-CoA(4-) + proton + Nicotinamide adenine dinucleotide - reduced in the cytoplasm. 3-hydroxyacyl-CoA dehydrogenase (2-Methylacetoacetyl-CoA) (EC 1.1.1.35), no gene assigned.
- Acetoacetyl-CoA + proton + Nicotinamide adenine dinucleotide - reduced <-> (S)-3-hydroxybutanoyl-CoA(4-) + Nicotinamide adenine dinucleotide in the cytoplasm. 3-hydroxyacyl-CoA dehydrogenase (acetoacetyl-CoA) (EC 1.1.1.35), no gene assigned.
- Acetyl-ACP + proton + Malonyl-[acyl-carrier protein] -> acyl carrier protein + Acetoacetyl-ACP + Carbon dioxide in the cytoplasm. beta-ketoacyl-ACP synthase (EC 2.3.1.41), encoded by (Paeniclostridium_sordellii_R32668__.RAST.CDS.2589 or Paeniclostridium_sordellii_R32668__.RAST.CDS.2118) and Paeniclostridium_sordellii_R32668__.RAST.CDS.2584.
- Acetoacetyl-ACP + proton + Nicotinamide adenine dinucleotide phosphate - reduced <-> (3R)-3-Hydroxyacyl-[acyl-carrier protein] + Nicotinamide adenine dinucleotide phosphate in the cytoplasm. 3-oxoacyl-[acyl-carrier-protein] reductase (n-C4:0) (EC 1.1.1.100), encoded by Paeniclostridium_sordellii_R32668__.RAST.CDS.658 or Paeniclostridium_sordellii_R32668__.RAST.CDS.1759 or Paeniclostridium_sordellii_R32668__.RAST.CDS.1712 or Paeniclostridium_sordellii_R32668__.RAST.CDS.1831 or Paeniclostridium_sordellii_R32668__.RAST.CDS.1910 or Paeniclostridium_sordellii_R32668__.RAST.CDS.2587.
- Acetoacetyl-ACP + 23 proton + 7 Malonyl-[acyl-carrier protein] + 16 Nicotinamide adenine dinucleotide phosphate - reduced -> 7 acyl carrier protein + 7 Carbon dioxide + 8 Water + 16 Nicotinamide adenine dinucleotide phosphate + Octadecanoyl-ACP (n-C18:0ACP) in the cytoplasm. Fatty acid biosynthesis (n-C18:0), no gene assigned.